Organism: Cajanus Cajan
Source: PigeonpeaCyc enzyme list, placed on PMN pathways by enzyme name (computationally predicted pathway/genome database)

Reaction steps:
1. ATP + L-methionine + H2O => S-adenosyl-L-methionine + phosphate + diphosphate (EC 2.5.1.6)
   enzyme: methionine adenosyltransferase, encoded by CAJAN_46232.1, CAJAN_09861.1, CAJAN_10562.1, CAJAN_10700.1, CAJAN_36461.1, CAJAN_14635.1, CAJAN_02297.1, CAJAN_03914.1
2. S-adenosyl-L-methionine + H+ => S-adenosyl 3-(methylsulfanyl)propylamine + CO2 (EC 4.1.1.50)
   enzyme: S-adenosylmethionine decarboxylase, encoded by CAJAN_20135.1, CAJAN_20137.1, CAJAN_40979.1, CAJAN_05261.1, CAJAN_04343.1
3. putrescine + S-adenosyl 3-(methylsulfanyl)propylamine => H+ + spermidine + S-methyl-5'-thioadenosine (EC 2.5.1.16)
   enzyme: spermidine synthase, encoded by CAJAN_34731.1, CAJAN_12087.1, CAJAN_01056.1, CAJAN_02467.1
4. S-methyl-5'-thioadenosine + H2O => 5-(methylsulfanyl)-D-ribose + adenine (EC 3.2.2.9, 3.2.2.16)
   enzyme: 5'-methylthioadenosine nucleosidase, encoded by CAJAN_19024.1, CAJAN_19025.1, CAJAN_11063.1, CAJAN_12875.1, CAJAN_12876.1
5. ATP + 5-(methylsulfanyl)-D-ribose => H+ + ADP + S-methyl-5-thio-α-D-ribose 1-phosphate (EC 2.7.1.100)
   enzyme: MTR kinase, encoded by CAJAN_29588.1, CAJAN_07817.1

Genes (24): CAJAN_46232.1, CAJAN_09861.1, CAJAN_10562.1, CAJAN_10700.1, CAJAN_36461.1, CAJAN_14635.1, CAJAN_02297.1, CAJAN_03914.1, CAJAN_20135.1, CAJAN_20137.1, CAJAN_40979.1, CAJAN_05261.1, CAJAN_04343.1, CAJAN_34731.1, CAJAN_12087.1, CAJAN_01056.1, CAJAN_02467.1, CAJAN_19024.1, CAJAN_19025.1, CAJAN_11063.1, CAJAN_12875.1, CAJAN_12876.1, CAJAN_29588.1, CAJAN_07817.1

Pathway name: L-methionine salvage cycle I (bacteria and plants)

Identifier: PWY-7528
Synonyms: 5'-methylthioadenosine cycle; MTA cycle; Yang cycle
Pathway class: L-methionine Salvage
Sub-pathways: S-methyl-5'-thioadenosine degradation I; spermidine biosynthesis I; S-adenosyl-L-methionine biosynthesis
Evidence in the reference record: computational

Summary (from the reference record of this pathway):
The biosynthesis of several important metabolites involves the consumption of L-methionine through the utilization of S-adenosyl-L-methionine (SAM), in a reaction that releases S-methyl-5'-thioadenosine (MTA). These metabilites include polyamines (see spermine biosynthesis, spermidine biosynthesis I and aminopropylcadaverine biosynthesis), ethene (see ethylene biosynthesis I (plants)), and bacterial auto-inducers (see autoinducer AI-1 biosynthesis). S-methyl-5'-thioadenosine is a strong inhibitor of polyamine biosynthesis and transmethylation reactions, and its concentration is tightly regulated through the methionine salvage cycle, where MTA is recycled through a series of reactions back to L-methionine. The methionine salvage pathway, also called the Yang cycle, is present with some variations in all types of organisms [PMID 19946895] (Escherichia coli is a notorious exception). It has been partially characterized from a number of organisms, including bacteria [PMID 8227039, 7852397, 8694776, 9880484, 11371200], plants, yeast [PMID 3906034], protozoal parasites [PMID 8585735, 11443076] and rat [PMID 7007366, 7068632, 7852397]. The pathway was best studied in the Gram-negative bacterium Klebsiella pneumoniae. While most of the pathway is conserved among all organisms, several variants exist that differ in the initial steps of the pathway, between S-methyl-5'-thioadenosine (MTA) and 5-(methylthio)ribulose 1-phosphate (MTRP). These variants, describing bacteria and plants, higher eukaryotes, and protozoa, are described by several pathways under S-methyl-5'-thioadenosine Degradation. This metabolic differences in the early steps of the methionine salvage pathway are being exploited for developing new drugs targeted against pathogenic microorganisms [PMID 2854458, 2153115, 1929327]. Several variants of the methionine salvage cycle are available in MetaCyc. The pathway shown here operates in bacteria and plants and includes polyamine biosynthesis. About This Pathway The pathway shown here depicts the formation of MTA by the production of the polyamine spermidine, although MTA is also formed during the biosynthesis of other polyamines. Unlike in higher eukaryotes, where the recycling of MTA to methionine starts with phosphorolytic cleavage by EC 2.4.2.28, S-methyl-5′-thioadenosine phosphorylase to yield S-(methyl-5-thio-α-D-ribose 1-phosphate, in most bacteria and plants this conversion is achieved by the action of two enzymes - EC 3.2.2.16, methylthioadenosine nucleosidase and EC 2.7.1.100, S-methyl-5-thioribose kinase, via the intermediate S-methyl-5-thio-D-ribose [PMID 8694776, 10574451] (see S-methyl-5'-thioadenosine degradation I). Once S-(methyl-5-thio-α-D-ribose 1-phosphate is formed, it is recycled back to L-methionine in 6 steps, comprising an isomerase, a dehydratase, an enolase, a phosphatase, an oxygenase, and a transaminase. The last enzyme, a glutamine-dependent transaminase, produces the byproduct 2-oxoglutaramate, which is believed to be toxic. Thus an additional enzyme, an ω-amidase that converts the latter to 2-oxoglutarate, is also considered a part of the pathway [PMID 24837359]. A few notes of interest about the enzymes of this pathway At least in some strains, such as Bacillus subtilis, EC 5.3.2.5, 2,3-diketo-5-methylthiopentyl-1-phosphate enolase, is a one of the few members of the RubisCO protein family [PMID 17352497]. The reaction catalyzed by EC 1.13.11.54, acireductone dioxygenase [iron(II)-requiring], can occur non-enzymatically in the presence of air. It is yet unknown whether the non-enzymatic reaction occurs in vivo [PMID 7852397]. If the enzyme that usually catalyzes this reaction binds a Ni2+ instead of Fe2+, it catalyzes a different reaction (EC 1.13.11.53, acireductone dioxygenase (Ni2+-requiring)), forming a shunt of the methionine salvage pathway (see 3-methylthiopropanoate biosynthesis) [PMID 7852397, 9880484, 11371200]. While the purpose of this shunt is yet unknown, it has been suggested that it may provide a mechanism for regulating L-methionine levels in vivo [PMID 11371200]. In some organisms, such as Klebsiella oxytoca, the reactions catalyzed by EC 5.3.2.5, 2,3-diketo-5-methylthiopentyl-1-phosphate enolase (MtnW) and EC 3.1.3.87, 2-hydroxy-3-keto-5-methylthiopentenyl-1-phosphate phosphatase (MtnX) are catalyzed by a single enzyme, EC 3.1.3.77, acireductone synthase (MtnC).
